EIF5A hypusination in Prunus avium

Class: Protein modification. Proteins placed by automatic annotation (unreviewed entries).

Member: deoxyhypusine monooxygenase (EC 1.14.99.29). Genes: LOC110757485 (A0A6P5SD04)
  [eIF5A protein]-deoxyhypusine + AH2 + O2 = [eIF5A protein]-hypusine + A + H2O [RHEA:14101]
